Phosphatidylglycerol biosynthesis in Paenibacillus albiflavus

Class: Phospholipid metabolism. Proteins placed by automatic annotation (unreviewed entries).

Sub-pathway: phosphatidylglycerol from CDP-diacylglycerol
Step 1 of 2: CDP-diacylglycerol--glycerol-3-phosphate 1-phosphatidyltransferase (EC 2.7.8.5). Genes: pgsA (E0485_05165, A0A4R4ELD2), pgsA (E0485_03985, A0A4R4EPD0)
  a CDP-1,2-diacyl-sn-glycerol + sn-glycerol 3-phosphate = a 1,2-diacyl-sn-glycero-3-phospho-(1'-sn-glycero-3'-phosphate) + CMP + H(+) [RHEA:12593]

Not placed at a step:
Other members. Genes: E0485_12590 (A0A4R4EFF2)
